Cholesterol biosynthesis in Podargus strigoides

Class: Steroid biosynthesis. Proteins placed by automatic annotation (unreviewed entries).

Member: diphosphomevalonate decarboxylase (EC 4.1.1.33). Genes: Mvd (PODSTR_R00942, A0A7L4GIP7)
  (R)-5-diphosphomevalonate + ATP = isopentenyl diphosphate + ADP + CO2 + phosphate [RHEA:23732]
Member: 7-dehydrocholesterol reductase (EC 1.3.1.21). Genes: Dhcr7 (PODSTR_R11421, A0A7L4GP30)
  cholesterol + NADP(+) = 7-dehydrocholesterol + NADPH + H(+) [RHEA:23984]
  7-dehydrodesmosterol + NADPH + H(+) = desmosterol + NADP(+) [RHEA:46740]
Member: Delta(14)-sterol reductase (EC 1.3.1.70). Genes: Lbr (PODSTR_R12695, A0A7L4GD39)
  5alpha-cholest-8,14-dien-3beta-ol + NADPH + H(+) = 5alpha-cholest-8-en-3beta-ol + NADP(+) [RHEA:46456]
  4,4-dimethyl-5alpha-cholesta-8,24-dien-3beta-ol + NADP(+) = 4,4-dimethyl-5alpha-cholesta-8,14,24-trien-3beta-ol + NADPH + H(+) [RHEA:18561]
  4,4-dimethyl-8,14-cholestadien-3beta-ol + NADPH + H(+) = 4,4-dimethyl-5alpha-cholest-8-en-3beta-ol + NADP(+) [RHEA:46812]
